Organism: Alloacidobacterium dinghuense. Proteins placed by automatic annotation (unreviewed entries).

Sub-pathway: L-ornithine and urea from L-arginine
Step 1 of 1: arginase (EC 3.5.3.1). Genes: rocF (H7849_18630, A0A7G8BEY3)
  L-arginine + H2O = urea + L-ornithine [RHEA:20569]

Pathway: urea cycle (nitrogen metabolism) in Alloacidobacterium dinghuense.
